Purine salvage in Methanomassiliicoccales archaeon LGM-DZ1

Genome GCA_030168595.1 (Thermoplasmatota); 2 of 5 orthologous groups present.

- XapA, Purine nucleoside phosphorylase (COG0005; EC 2.4.2.1): O8W32_02870 (WII09784.1, 264 aa)
  (1) a purine D-ribonucleoside + phosphate = a purine nucleobase + alpha-D-ribose 1-phosphate. (2) a purine 2'-deoxy-D-ribonucleoside + phosphate = a purine nucleobase + 2-deoxy-alpha-D-ribose 1-phosphate
- Apt, Adenine/guanine phosphoribosyltransferases (COG0503; EC 2.4.2.7): O8W32_03745 (WII09942.1, 190 aa), O8W32_04425 (WII08425.1, 176 aa)
  AMP + diphosphate = 5-phospho-alpha-D-ribose 1-diphosphate + adenine
Not found in this genome: DeoD (COG0813), HptA (COG0634), Hpt1 (COG2236)
